Organism: Peltaster fructicola. Proteins placed by automatic annotation (unreviewed entries).

Sub-pathway: nicotinate D-ribonucleotide from nicotinate
Step 1 of 1: nicotinate phosphoribosyltransferase (EC 6.3.4.21). Genes: AMS68_003098 (A0A6H0XSE8)
  5-phospho-alpha-D-ribose 1-diphosphate + nicotinate + ATP + H2O = nicotinate beta-D-ribonucleotide + ADP + phosphate + diphosphate [RHEA:36163]

Sub-pathway: quinolinate from L-kynurenine
Step 1 of 3: kynurenine 3-monooxygenase (EC 1.14.13.9). Genes: BNA4 (AMS68_003254, A0A6H0XSJ7)
  L-kynurenine + NADPH + O2 + H(+) = 3-hydroxy-L-kynurenine + NADP(+) + H2O [RHEA:20545]
Step 2 of 3: kynureninase (EC 3.7.1.3). Genes: BNA5 (AMS68_000604, A0A6H0XK23)
  3-hydroxy-L-kynurenine + H2O = 3-hydroxyanthranilate + L-alanine + H(+) [RHEA:25143]
  L-kynurenine + H2O = anthranilate + L-alanine + H(+) [RHEA:16813]
Step 3 of 3: 3-hydroxyanthranilate 3,4-dioxygenase (EC 1.13.11.6). Genes: BNA1 (AMS68_001857, A0A6H0XPD2)
  3-hydroxyanthranilate + O2 = (2Z,4Z)-2-amino-3-carboxymuconate 6-semialdehyde [RHEA:17953]

Sub-pathway: nicotinate D-ribonucleotide from quinolinate
Step 1 of 1: nicotinate-nucleotide diphosphorylase (carboxylating) (EC 2.4.2.19). Genes: AMS68_005471 (A0A6H0XYX7)
  nicotinate beta-D-ribonucleotide + CO2 + diphosphate = quinolinate + 5-phospho-alpha-D-ribose 1-diphosphate + 2 H(+) [RHEA:12733]

Sub-pathway: deamido-NAD(+) from nicotinate D-ribonucleotide
Step 1 of 1: nicotinate-nucleotide adenylyltransferase (EC 2.7.7.18); nicotinamide-nucleotide adenylyltransferase (EC 2.7.7.1). Genes: AMS68_007384 (A0A6H0Y4A9)
  nicotinate beta-D-ribonucleotide + ATP + H(+) = deamido-NAD(+) + diphosphate [RHEA:22860]
  beta-nicotinamide D-ribonucleotide + ATP + H(+) = diphosphate + NAD(+) [RHEA:21360]

Sub-pathway: NAD(+) from deamido-NAD(+) (L-Gln route)
Step 1 of 1: NAD(+) synthase (glutamine-hydrolyzing) (EC 6.3.5.1). Genes: AMS68_003531 (A0A6H0XTF0)
  deamido-NAD(+) + L-glutamine + ATP + H2O = L-glutamate + AMP + diphosphate + NAD(+) + H(+) [RHEA:24384]

Pathway: NAD(+) biosynthesis (cofactor biosynthesis) in Peltaster fructicola.
